# Chromatin organisation > organelle machinery > SWI-B chromatin-remodeling complexes

Organism: Zoysia japonica ssp. nagirizaki
Source: MapMan bin assignment (PLAZA 5.0)

Chromatin organisation > organelle machinery > SWI-B chromatin-remodeling complexes > component SWIB (4):
- Zjn_sc00037.1.g05330.1.am.mkhc
- Zjn_sc00113.1.g00170.1.am.mkhc
- Zjn_sc00013.1.g04980.1.sm.mkhc
- Zjn_sc00045.1.g04740.1.am.mk

Identifier: 12.6.1
Parent bin: Chromatin organisation > organelle machinery
Child terms with annotated genes: Chromatin organisation > organelle machinery > SWI-B chromatin-remodeling complexes > component SWIB (4)
